# Biosynthesis of siderophore group nonribosomal peptides - Mycobacteroides saopaulense
KEGG pathway msao01053
Organism: Mycobacteroides saopaulense (Prokaryotes > Bacteria > Actinomycetota > Mycobacteroides)
Derived from the reference map by orthology, which does not show that the pathway is active here.
Class: Metabolism > Metabolism of terpenoids and polyketides

## Reactions
* Chorismate <=> Isochorismate (R01717, EC 5.4.4.2). Catalysed by isochorismate synthase: MYCSP_16365.
* (2S,3S)-2,3-Dihydro-2,3-dihydroxybenzoate => 2,3-Dihydroxybenzoate. (2S,3S)-2,3-Dihydro-2,3-dihydroxybenzoate + NAD+ <=> 2,3-Dihydroxybenzoate + NADH + H+ (R01505, EC 1.3.1.28). Catalysed by 2,3-dihydro-2,3-dihydroxybenzoate dehydrogenase: MYCSP_01290.
* Isochorismate => Salicylate. Isochorismate <=> Salicylate + Pyruvate (R06602, EC 4.2.99.21). Catalysed by salicylate synthetase: MYCSP_09665.

## Other genes on the map
* MYCSP_09670: enterobactin synthase subunit E [K04787; EC 6.3.2.-]
* MYCSP_09060: peptide synthetase [K04788]
* MYCSP_09675: peptide synthetase [K04789]
* MYCSP_09050: amino acid adenylation protein [K04789]
* MYCSP_09040: beta-ketoacyl synthase [K04790]
* MYCSP_09035: polyketide synthase [K04791]
* MYCSP_09055: amino acid adenylation protein [K04792]
* MYCSP_09680: lysine 6-monooxygenase [K04793]
